Bacterial cellulose biosynthesis in Succinivibrio dextrinosolvens DSM 3072

Class: Glycan metabolism. Proteins placed by automatic annotation (unreviewed entries).

Member: cellulose synthase (UDP-forming) (EC 2.4.1.12). Genes: SAMN02745213_01916 (A0A1T4VQ75)
  [(1->4)-beta-D-glucosyl](n) + UDP-alpha-D-glucose = [(1->4)-beta-D-glucosyl](n+1) + UDP + H(+) [RHEA:19929]
Other members. Genes: SAMN02745213_01914 (A0A1T4VQK5), SAMN02745213_01915 (A0A1T4VRL7)
